One subsystem of AGORA2 Parabacteroides distasonis ERR2221168, a genome-scale metabolic model of Parabacteroides distasonis ERR2221168, version 2.01: 7 reactions and 4 genes.
Reactions are grouped by the subsystem they have in other AGORA2 strains.

1. L,L-diaminopimelate aminotransferase, EC 2.6.1.83
   LL-2,6-Diaminoheptanedioate + 2-Oxoglutarate <=> L-glutamate + H2O + H+ + 2,3,4,5-Tetrahydrodipicolinate  (cytoplasm)
   Genes: ERR2221168.contigs.RAST.CDS.2296
   MetaNetX MNXR33992

2. Dihydrodipicolinate reductase (NADPH), reversible, EC 1.3.1.26
   2,3-Dihydrodipicolinate + H+ + NADPH <=> NADP+ + 2,3,4,5-Tetrahydrodipicolinate  (cytoplasm)

3. diaminopimelate epimerase, EC 5.1.1.7
   LL-2,6-Diaminoheptanedioate <=> meso-2,6-Diaminoheptanedioate  (cytoplasm)
   Genes: ERR2221168.contigs.RAST.CDS.2297
   MetaNetX MNXR1432

4. diaminopimelate decarboxylase, EC 4.1.1.20
   meso-2,6-Diaminoheptanedioate + H+ => CO2 + L-lysine  (cytoplasm)
   Genes: ERR2221168.contigs.RAST.CDS.1898
   MetaNetX MNXR1430

5. Lysine 2,3-aminomutase (EC 5.4.3.2)
   L-lysine <=> (3S)-3,6-Diaminohexanoate  (cytoplasm)
   Genes: ERR2221168.contigs.RAST.CDS.1192
   MetaNetX MNXR3345

6. dihydrodipicolinate synthase, EC 4.3.3.7
   L-Aspartate 4-semialdehyde + Pyruvate => 2,3-Dihydrodipicolinate + 2 H2O + H+  (cytoplasm)
   MetaNetX MNXR1557

7. L-2-Amino-6-oxopimelate conversion to 2,3,4,5-Tetrahydrodipicolinate (spontaneous)
   L-2-Amino-6-oxopimelate => H2O + H+ + 2,3,4,5-Tetrahydrodipicolinate  (cytoplasm)
   MetaNetX MNXR15641

Subsystem: Lysine metabolism